# Vesicle trafficking > post-Golgi trafficking > vesicle tethering > GARP/EARP complexes > component VPS52/POK

Organism: Micromonas commoda
Source: MapMan bin assignment (PLAZA 5.0)

Genes assigned to this bin (1):
- MCO11G104

Identifier: 22.3.4.8.2
Parent bin: Vesicle trafficking > post-Golgi trafficking > vesicle tethering > GARP/EARP complexes
